Pentose phosphate pathway - Sulfurihydrogenibium azorense
KEGG pathway saf00030
Organism: Sulfurihydrogenibium azorense (Prokaryotes > Bacteria > Aquificota > Sulfurihydrogenibium)
Projected from a reference pathway through KEGG orthologs, so not all of it need apply to this organism.
Class: Metabolism > Carbohydrate metabolism

The pentose phosphate pathway is a process of glucose turnover that produces NADPH as reducing equivalents and pentoses as essential parts of nucleotides. There are two different phases in the pathway. One is irreversible oxidative phase in which glucose-6P is converted to ribulose-5P by oxidative decarboxylation, and NADPH is generated. The other is reversible non-oxidative phase in which phosphorylated sugars are interconverted to generate xylulose-5P, ribulose-5P, and ribose-5P. Phosphoribosyl pyrophosphate (PRPP) formed from ribose-5P is an activated compound used in the biosynthesis of histidine and purine/pyrimidine nucleotides. This pathway map also shows the Entner-Doudoroff pathway where 6-P-gluconate is dehydrated and then cleaved into pyruvate and glyceraldehyde-3P.

## Pentose phosphate pathway, non-oxidative phase, fructose-6P => ribose-5P (module M00007, complete in this genome)
(1) D-Fructose 6-phosphate + D-Glyceraldehyde 3-phosphate <=> D-Erythrose 4-phosphate + D-Xylulose 5-phosphate (R01067, EC 2.2.1.1). Catalysed by transketolase: SULAZ_1544, SULAZ_1545.
(2) D-Erythrose 4-phosphate + D-Fructose 6-phosphate <=> Sedoheptulose 7-phosphate + D-Glyceraldehyde 3-phosphate. Sedoheptulose 7-phosphate + D-Glyceraldehyde 3-phosphate <=> D-Erythrose 4-phosphate + D-Fructose 6-phosphate (R08575, EC 2.2.1.2). Catalysed by transaldolase: SULAZ_0768.
(3) Sedoheptulose 7-phosphate + D-Glyceraldehyde 3-phosphate <=> D-Ribose 5-phosphate + D-Xylulose 5-phosphate (R01641, EC 2.2.1.1). Catalysed by transketolase: SULAZ_1544, SULAZ_1545.
(4) D-Xylulose 5-phosphate <=> D-Ribulose 5-phosphate. D-Ribulose 5-phosphate <=> D-Xylulose 5-phosphate (R01529, EC 5.1.3.1). Catalysed by ribulose-phosphate 3-epimerase: rpe (SULAZ_1055).
(5) D-Ribulose 5-phosphate <=> D-Ribose 5-phosphate. D-Ribose 5-phosphate <=> D-Ribulose 5-phosphate (R01056, EC 5.3.1.6). Catalysed by ribose 5-phosphate isomerase B: rpiB (SULAZ_1481).

## Pentose phosphate pathway (Pentose phosphate cycle) (module M00004, partly present)
(1) beta-D-Glucose 6-phosphate => D-Glucono-1,5-lactone 6-phosphate. Reaction R02736 or R10907. No gene is listed for this step.
(2) D-Glucono-1,5-lactone 6-phosphate => 6-Phospho-D-gluconate. Reaction R02035. No gene is listed for this step.
(3) 6-Phospho-D-gluconate => D-Ribulose 5-phosphate. Reaction R01528 or R10221. No gene is listed for this step.
(4) D-Ribulose 5-phosphate <=> D-Xylulose 5-phosphate. Reaction R01529 (rpe), as in step 4 of module M00007.
(5) From the product of step 3: D-Ribulose 5-phosphate <=> D-Ribose 5-phosphate. Reaction R01056 (rpiB), as in step 5 of module M00007.
(6) D-Ribose 5-phosphate + D-Xylulose 5-phosphate <=> Sedoheptulose 7-phosphate + D-Glyceraldehyde 3-phosphate. Reaction R01641 (SULAZ_1544, SULAZ_1545), as in step 3 of module M00007.
(7) Sedoheptulose 7-phosphate + D-Glyceraldehyde 3-phosphate <=> D-Erythrose 4-phosphate + D-Fructose 6-phosphate. Reaction R08575 (SULAZ_0768), as in step 2 of module M00007.
(8) D-Erythrose 4-phosphate + D-Xylulose 5-phosphate <=> D-Fructose 6-phosphate + D-Glyceraldehyde 3-phosphate. Reaction R01067 (SULAZ_1544, SULAZ_1545), as in step 1 of module M00007.
(9) D-Fructose 6-phosphate <=> alpha-D-Glucose 6-phosphate. alpha-D-Glucose 6-phosphate <=> D-Fructose 6-phosphate (R13199, EC 5.3.1.9). Catalysed by glucose-6-phosphate isomerase: pgi (SULAZ_0367).
(10) alpha-D-Glucose 6-phosphate <=> beta-D-Glucose 6-phosphate (R02739, EC 5.3.1.9). Catalysed by glucose-6-phosphate isomerase: pgi.

## Formaldehyde assimilation, ribulose monophosphate pathway (module M00345, partly present)
(1) D-Ribulose 5-phosphate + Formaldehyde <=> D-arabino-Hex-3-ulose 6-phosphate. Reaction R05338. No gene is listed for this step.
(2) D-arabino-Hex-3-ulose 6-phosphate <=> D-Fructose 6-phosphate. Reaction R05339. No gene is listed for this step.
(3) D-Fructose 6-phosphate => D-Fructose 1,6-bisphosphate. ATP + D-Fructose 6-phosphate <=> ADP + D-Fructose 1,6-bisphosphate (R00756, EC 2.7.1.11). Catalysed by 6-phosphofructokinase 1: SULAZ_0890.
(4) D-Fructose 1,6-bisphosphate <=> D-Glyceraldehyde 3-phosphate. D-Fructose 1,6-bisphosphate <=> Glycerone phosphate + D-Glyceraldehyde 3-phosphate (R01068, EC 4.1.2.13). Catalysed by fructose-bisphosphate aldolase, class II: SULAZ_1504; fructose-bisphosphate aldolase / 2-amino-3,7-dideoxy-D-threo-hept-6-ulosonate synthase: SULAZ_0629.

## Further reactions
* D-Ribose 5-phosphate <=> 5-Phospho-alpha-D-ribose 1-diphosphate. ATP + D-Ribose 5-phosphate <=> AMP + 5-Phospho-alpha-D-ribose 1-diphosphate (R01049, EC 2.7.6.1). Catalysed by ribose-phosphate pyrophosphokinase: SULAZ_0218.
* D-Fructose 1,6-bisphosphate => D-Fructose 6-phosphate. D-Fructose 1,6-bisphosphate + H2O <=> D-Fructose 6-phosphate + Orthophosphate (R00762, EC 3.1.3.11). Catalysed by fructose-1,6-bisphosphatase I: fbp (SULAZ_1502).
* alpha-D-Glucose 6-phosphate <=> beta-D-Fructose 6-phosphate (R02740, EC 5.3.1.9). Catalysed by glucose-6-phosphate isomerase: pgi.
* 2-Deoxy-D-ribose 5-phosphate <=> D-Glyceraldehyde 3-phosphate. 2-Deoxy-D-ribose 5-phosphate <=> D-Glyceraldehyde 3-phosphate + Acetaldehyde (R01066, EC 4.1.2.4). Catalysed by deoxyribose-phosphate aldolase: deoC (SULAZ_1384).

## Modules complete in this genome
* PRPP biosynthesis, ribose-5P => PRPP (M00005)
* Pentose phosphate pathway, non-oxidative phase, fructose-6P => ribose-5P (M00007)
